# Viral protein interaction with cytokine and cytokine receptor - Moschus berezovskii (Chinese forest musk deer)
KEGG pathway mbez04061
Organism: Moschus berezovskii (Chinese forest musk deer) (Eukaryotes > Animals > Mammals > Artiodactyla)
Genes are placed on KEGG's reference pathway by orthology. The organism may not use every step.
Class: Environmental Information Processing > Signaling molecules and interaction

Viruses have evolved diverse mechanisms to evade detection and destruction by the immune system, including copying and repurposing host cytokine and cytokine receptor genes. Viral cytokines and cytokine receptors, together with a group of structurally unique, soluble, cytokine-binding or cytokine receptor-binding proteins, represent the three major molecular strategies for subversion and modulation of the host cytokine networks mainly in large DNA viruses. Viral cytokines and cytokine receptor homologs, including other binding proteins, may activate or inhibit cytokine signaling and possibly affect different aspects of immunity.

Interactions and regulation (reference wiring, genes placed by orthology):
CCL5 group (CCL5, CCL8, CCL16, 129536645 [CCL3], 129536689 [CCL3], 129536697 [CCL3], 129539837 [CCL14], 129542147 [CCL14], 129539827 [CCL15_23]) activates CCR1.
CCL24 group (CCL5, CCL24, CCL26, CCL27, CCL28, 129539827 [CCL15_23], 129536758 [CCL11], 129556961 [CCL27]) activates CCR3.
CCL20 activates CCR6.
CCL1 activates CCR8.
CXCL6 group (CXCL6, CXCL8, 129561737 [CXCL1_2_3], 129562028 [CXCL1_2_3], 129562061 [CXCL1_2_3]) activates CXCR1.
CXCL12 activates CXCR4/ACKR3.
IL10 activates IL10RA.
TNF activates TNFRSF1A and TNFRSF1B.
LTA activates TNFRSF1A, LTBR and TNFRSF1B.
TNFSF14 activates LTBR.
CCL17/CCL22/CCL5 activates CCR4.
CXCL8 group (CXCL6, CXCL8, PPBP, 129561737 [CXCL1_2_3], 129562028 [CXCL1_2_3], 129562061 [CXCL1_2_3]) activates CXCR2.
CCL8 group (CCL8, CCL27, 129536764 [CCL2], 129556961 [CCL27]) activates CCR2.
CCL25 activates CCR9/ACKR4.
IL2 activates the complex of IL2RG + IL2RB/129536097 [IL2RB] + IL2RA and the complex of IL2RG + IL2RB/129536097 [IL2RB].
TNFSF10 activates 129556896 [TNFRSF10A_B].
129536645 [CCL3] group (CCL5, CCL8, 129536645 [CCL3], 129536689 [CCL3], 129536697 [CCL3], 129536678 [CCL4]) activates 129547764 [CCR5].
CCL27/CCL28/129556961 [CCL27] activates CCR10.
CXCL9 group (CXCL9, CXCL10, CXCL11, 129561849 [PF4]) activates CXCR3.
XCL1 activates XCR1.
IL18 activates the complex of IL18RAP + IL18R1.
CCL19/CCL21 activates ACKR4/CCR7.
CX3CL1 activates CX3CR1.
IL19/IL20/IL24 activates the complex of IL20RB + IL20RA.
IL34 activates CSF1R.
CSF1 activates CSF1R.
IL20/IL24 activates the complex of IL20RB + IL22RA1.

Genes:
TNF (129543262): tumor necrosis factor isoform X1 [K03156]
TNFRSF1A (129535684): tumor necrosis factor receptor superfamily member 1A [K03158]
LTBR (129535681): LOW QUALITY PROTEIN: tumor necrosis factor receptor superfamily member 3 [K03159]
CXCR1 (129538412): C-X-C chemokine receptor type 1 [K04175]
CCR1 (129547758): C-C chemokine receptor type 1 [K04176]
CCR2 (129547762): C-C chemokine receptor type 2 [K04177]
CCR3 (129547760): C-C chemokine receptor type 3 isoform X1 [K04178]
CCR4 (129548173): C-C chemokine receptor type 4 [K04179]
129547764: C-C chemokine receptor type 5 [K04180]
CCR6 (129561215): C-C chemokine receptor type 6 isoform X1 [K04181]
CCR7 (129537499): C-C chemokine receptor type 7 isoform X1 [K04182]
CCR8 (129548123): C-C chemokine receptor type 8 [K04183]
CCR9 (129547752): C-C chemokine receptor type 9 [K04184]
CCR10 (129544441): C-C chemokine receptor type 10 [K04185]
ACKR4 (129547769): atypical chemokine receptor 4 [K04186]
CXCR3 (129563919): C-X-C chemokine receptor type 3 [K04188]
CXCR4 (129538394): C-X-C chemokine receptor type 4 [K04189]
CXCR5 (129554397): C-X-C chemokine receptor type 5 isoform X1 [K04190]
CX3CR1 (129548129): CX3C chemokine receptor 1 [K04192]
XCR1 (129547759): chemokine XC receptor 1 [K04193]
ACKR3 (129541336): atypical chemokine receptor 3 [K04304]
TNFSF10 (129545548): tumor necrosis factor ligand superfamily member 10 [K04721]
129556896: tumor necrosis factor receptor superfamily member 10B-like isoform X1 [K04722]
CXCR2 (129538314): C-X-C chemokine receptor type 2 [K05050]
IL6R (129540720): interleukin-6 receptor subunit alpha [K05055]
IL6ST (129553248): interleukin-6 receptor subunit beta isoform X1 [K05060]
IL2RA (129556783): interleukin-2 receptor subunit alpha isoform X1 [K05068]
129536097: interleukin-2 receptor subunit beta-like [K05069]
IL2RB (129537055): interleukin-2 receptor subunit beta [K05069]
IL2RG (129564419): cytokine receptor common subunit gamma [K05070]
CSF1R (129559582): macrophage colony-stimulating factor 1 receptor [K05090; EC 2.7.10.1]
IL10RA (129554375): interleukin-10 receptor subunit alpha [K05134]
IL20RA (129561103): interleukin-20 receptor subunit alpha isoform X1 [K05136]
IL20RB (129547369): interleukin-20 receptor subunit beta isoform X1 [K05137]
IL22RA1 (129537878): interleukin-22 receptor subunit alpha-1 isoform X1 [K05138]
TNFRSF1B (129551552): tumor necrosis factor receptor superfamily member 1B [K05141]
IL18R1 (129539318): interleukin-18 receptor 1 isoform X1 [K05173]
IL18RAP (129539667): interleukin-18 receptor accessory protein [K05174]
129561849: platelet factor 4 [K05407]
129536645: C-C motif chemokine 3 [K05408]
129536689: C-C motif chemokine 3 [K05408]
129536697: C-C motif chemokine 3 [K05408]
CXCL9 (129561973): C-X-C motif chemokine 9 [K05416]
IL2 (129542297): interleukin-2 [K05429]
IL10 (129551731): interleukin-10 isoform X1 [K05443]
IL19 (129551123): interleukin-19 isoform X1 [K05444]
CSF1 (129541681): macrophage colony-stimulating factor 1 isoform X1 [K05453]
LTA (129543582): lymphotoxin-alpha [K05468]
TNFSF14 (129559440): tumor necrosis factor ligand superfamily member 14 isoform X1 [K05477]
IL18 (129554333): interleukin-18 isoform X1 [K05482]
129561737: C-X-C motif chemokine 1/2/3 [K05505]
129562028: C-X-C motif chemokine 1/2/3 [K05505]
129562061: C-X-C motif chemokine 1/2/3 [K05505]
CXCL6 (129562043): C-X-C motif chemokine 6 [K05506]
XCL1 (129550982): lymphotactin [K05507]
CX3CL1 (129547076): fractalkine isoform X1 [K05508]
129539827: C-C motif chemokine 15/23 [K05511]
CCL19 (129557372): C-C motif chemokine 19 [K05512]
CCL28 (129553283): C-C motif chemokine 28 isoform X1 [K05513]
CCL1 (129540024): C-C motif chemokine 1 [K05514]
PPBP (129561847): platelet basic protein [K10029]
CXCL8 (129562064): interleukin-8 [K10030]
CXCL12 (129555606): stromal cell-derived factor 1 isoform X1 [K10031]
CXCL14 (129559391): C-X-C motif chemokine 14 [K10033]
CCL5 (129536712): C-C motif chemokine 5 [K12499]
CXCL10 (129561974): C-X-C motif chemokine 10 [K12671]
CXCL11 (129561975): C-X-C motif chemokine 11 [K12672]
129536678: C-C motif chemokine 4 [K12964]
CCL25 (129558601): C-C motif chemokine 25 isoform X1 [K13072]
129536764: C-C motif chemokine 2 [K14624]
CCL20 (129538396): C-C motif chemokine 20 isoform X1 [K14625]
CCL21 (129557373): C-C motif chemokine 21 [K16062]
CCL8 (129536749): C-C motif chemokine 8 [K16596]
129536758: C-C motif chemokine 11 [K16597]
129556961: C-C motif chemokine 27 [K16598]
CCL27 (129557166): C-C motif chemokine 27 [K16598]
CCL17 (129546252): C-C motif chemokine 17 [K21083]
129539837: C-C motif chemokine 14 [K21092]
129542147: C-C motif chemokine 14 [K21092]
CCL16 (129539842): C-C motif chemokine 16 isoform X1 [K21093]
CCL22 (129546253): C-C motif chemokine 22 [K21095]
CCL26 (129545136): C-C motif chemokine 26 [K21096]
CCL24 (129545634): C-C motif chemokine 24 [K21097]
IL34 (129547284): interleukin-34 isoform X1 [K22633]
IL20 (129551122): interleukin-20 [K22667]
IL24 (129551730): interleukin-24 isoform X1 [K22668]
